Chlorophyll biosynthesis in Sulfitobacter sabulilitoris

Class: Porphyrin-containing compound metabolism. Proteins placed by automatic annotation (unreviewed entries).

Member: magnesium-protoporphyrin IX monomethyl ester (oxidative) cyclase (EC 1.14.13.81). Genes: acsF (FDT80_17015, A0A5S3Q2I9)
  Mg-protoporphyrin IX 13-monomethyl ester + 3 NADPH + 3 O2 + 2 H(+) = 3,8-divinyl protochlorophyllide a + 3 NADP(+) + 5 H2O [RHEA:33235]
